Coenzyme A biosynthesis in Fibrobacter intestinalis

Class: Cofactor biosynthesis. Proteins placed by automatic annotation (unreviewed entries).

Sub-pathway: CoA from (R)-pantothenate
Step 1 of 5: pantothenate kinase (EC 2.7.1.33). Genes: coaX (SAMN05720469_12020, A0A1M6VS92)
  (R)-pantothenate + ATP = (R)-4'-phosphopantothenate + ADP + H(+) [RHEA:16373]
Step 3 of 5: phosphopantothenoylcysteine decarboxylase (EC 4.1.1.36); phosphopantothenate--cysteine ligase (CTP) (EC 6.3.2.5). Genes: coaBC (SAMN05720469_13323, A0A1M6XPF9)
  N-[(R)-4-phosphopantothenoyl]-L-cysteine + H(+) = (R)-4'-phosphopantetheine + CO2 [RHEA:16793]
  (R)-4'-phosphopantothenate + L-cysteine + CTP = N-[(R)-4-phosphopantothenoyl]-L-cysteine + CMP + diphosphate + H(+) [RHEA:19397]
Step 4 of 5: pantetheine-phosphate adenylyltransferase (EC 2.7.7.3). Genes: coaD (SAMN05720469_102147, A0A1M6QL64)
  (R)-4'-phosphopantetheine + ATP + H(+) = 3'-dephospho-CoA + diphosphate [RHEA:19801]
Step 5 of 5: dephospho-CoA kinase (EC 2.7.1.24). Genes: coaE (SAMN05720469_10474, A0A1M6RPX7)
  3'-dephospho-CoA + ATP = ADP + CoA + H(+) [RHEA:18245]
